MapMan bin: Protein modification > phosphorylation > CAMK protein kinase superfamily > SNF1-related SnRK1 kinase complex > regulatory subunit beta
Species: Oryza sativa Kitaake
Database: MapMan bin assignment (PLAZA 5.0)
Identifier: 18.4.5.1.2
Parent bin: Protein modification > phosphorylation > CAMK protein kinase superfamily > SNF1-related SnRK1 kinase complex

Genes assigned to this bin (4):
OsKitaake03g157900, OsKitaake05g216500, OsKitaake07g279500, OsKitaake09g073900
